Pathway: Ubiquinone and other terpenoid-quinone biosynthesis - Aotus nancymaae (Ma's night monkey)
KEGG pathway anan00130
Organism: Aotus nancymaae (Ma's night monkey) (Eukaryotes > Animals > Mammals > Primates)
The steps and any description are KEGG's general ones. This genome's genes are matched to them by orthology.
Class: Metabolism > Metabolism of cofactors and vitamins

Ubiquinone (UQ), also called coenzyme Q, and plastoquinone (PQ) are electron carriers in oxidative phosphorylation and photosynthesis, respectively. The quinoid nucleus of ubiquinone is derived from the shikimate pathway; 4-hydroxybenzoate is directly formed from chorismate in bacteria, while it can be formed from either chorismate or tyrosine in yeast. The following biosynthesis of terpenoid moiety involves reactions of prenylation, decarboxylation, and three hydroxylations alternating with three methylations. The order of these reactions are somewhat different between bacteria and yeast. Phylloquinone (vitamin K1), menaquinone (vitamin K2), and tocopherol (vitamin E) are fat-soluble vitamins. Phylloquinone is a compound present in all photosynthetic plants serving as a cofactor for photosystem I-mediated electron transport. Menaquinone is an obligatory component of the electron-transfer pathway in bacteria.

[Ubiquinone biosynthesis, eukaryotes, 4-hydroxybenzoate + polyprenyl-PP => ubiquinone (module M00128, complete in this genome)]
Step 1: 4-Hydroxybenzoate + all-trans-Polyprenyl diphosphate => 4-Hydroxy-3-polyprenylbenzoate. all-trans-Polyprenyl diphosphate + 4-Hydroxybenzoate <=> 4-Hydroxy-3-polyprenylbenzoate + Diphosphate (R05000, EC 2.5.1.39). Catalysed by 4-hydroxybenzoate polyprenyltransferase: COQ2 (105713350).
Step 2: 4-Hydroxy-3-polyprenylbenzoate => 3,4-Dihydroxy-5-polyprenylbenzoate. 4-Hydroxy-3-polyprenylbenzoate + 2 Reduced [2Fe-2S] ferredoxin + Oxygen + 2 H+ <=> 3,4-Dihydroxy-5-polyprenylbenzoate + 2 Oxidized [2Fe-2S] ferredoxin + H2O (R08770, EC 1.14.15.45). Catalysed by 4-hydroxy-3-polyprenylbenzoate 5-hydroxylase / 2-methoxy-6-polyprenylphenol 4-hydroxylase: COQ6 (105707220).
Step 3: 3,4-Dihydroxy-5-polyprenylbenzoate => 3-Methoxy-4-hydroxy-5-polyprenylbenzoate. 3,4-Dihydroxy-5-polyprenylbenzoate + S-Adenosyl-L-methionine <=> 3-Methoxy-4-hydroxy-5-polyprenylbenzoate + S-Adenosyl-L-homocysteine (R08771, EC 2.1.1.114). Catalysed by polyprenyldihydroxybenzoate methyltransferase / 3-demethylubiquinol 3-O-methyltransferase: COQ3 (105711448).
Step 4: 3-Methoxy-4-hydroxy-5-polyprenylbenzoate => 2-Polyprenyl-6-methoxyphenol. 3-Methoxy-4-hydroxy-5-polyprenylbenzoate <=> 2-Polyprenyl-6-methoxyphenol + CO2 (R08772, EC 4.1.1.130). Catalysed by 4-hydroxy-3-methoxy-5-polyprenylbenzoate decarboxylase: COQ4 (105721152).
Step 5: 2-Polyprenyl-6-methoxyphenol => 2-Methoxy-6-all-trans-polyprenyl-1,4-benzoquinol. 2-Polyprenyl-6-methoxyphenol + 2 Reduced [2Fe-2S] ferredoxin + Oxygen + 2 H+ <=> 2-Methoxy-6-all-trans-polyprenyl-1,4-benzoquinol + 2 Oxidized [2Fe-2S] ferredoxin + H2O (R13426, EC 1.14.15.46). Catalysed by 4-hydroxy-3-polyprenylbenzoate 5-hydroxylase / 2-methoxy-6-polyprenylphenol 4-hydroxylase: COQ6.
Step 6: 2-Methoxy-6-all-trans-polyprenyl-1,4-benzoquinol => 5-Methoxy-2-methyl-3-(all-trans-polyprenyl)benzene-1,4-diol. S-Adenosyl-L-methionine + 2-Methoxy-6-all-trans-polyprenyl-1,4-benzoquinol <=> S-Adenosyl-L-homocysteine + 5-Methoxy-2-methyl-3-(all-trans-polyprenyl)benzene-1,4-diol (R09737, EC 2.1.1.201). Catalysed by 2-methoxy-6-polyprenyl-1,4-benzoquinol methylase: COQ5 (105728544).
Step 7: 5-Methoxy-2-methyl-3-(all-trans-polyprenyl)benzene-1,4-diol <=> 2-Polyprenyl-3-methyl-6-methoxy-1,4-benzoquinone. Reaction R13456. No gene is listed for this step.
Step 8: 2-Polyprenyl-3-methyl-6-methoxy-1,4-benzoquinone => 2-Polyprenyl-3-methyl-5-hydroxy-6-methoxy-1,4-benzoquinone. 2-Polyprenyl-3-methyl-6-methoxy-1,4-benzoquinone + NADH + Oxygen <=> 2-Polyprenyl-3-methyl-5-hydroxy-6-methoxy-1,4-benzoquinone + NAD+ + H2O (R13408, EC 1.14.13.253). Catalysed by 3-demethoxyubiquinone 3-hydroxylase (NADH): COQ7 (105725556).
Step 9: 2-Polyprenyl-3-methyl-5-hydroxy-6-methoxy-1,4-benzoquinone <=> Ubiquinone. 2-Polyprenyl-3-methyl-5-hydroxy-6-methoxy-1,4-benzoquinone + S-Adenosyl-L-methionine <=> Ubiquinone + S-Adenosyl-L-homocysteine (R08781, EC 2.1.1.64). Catalysed by polyprenyldihydroxybenzoate methyltransferase / 3-demethylubiquinol 3-O-methyltransferase: COQ3.

[Further reactions]
  5-Methoxy-2-methyl-3-(all-trans-polyprenyl)benzene-1,4-diol => 3-Demethylubiquinol. 5-Methoxy-2-methyl-3-(all-trans-polyprenyl)benzene-1,4-diol + Reduced acceptor + Oxygen <=> 3-Demethylubiquinol + Acceptor + H2O (R12067, EC 1.14.99.60). Catalysed by 3-demethoxyubiquinol 3-hydroxylase: COQ7.
  Phylloquinol => Vitamin K1 epoxide. Gla protein + Vitamin K1 epoxide + H2O <=> Gla protein precursor + Phylloquinol + CO2 + Oxygen (R05144, EC 4.1.1.90). Catalysed by vitamin K-dependent gamma-carboxylase: GGCX (105731250).
  Vitamin K1 epoxide => Phylloquinone. Phylloquinone + Oxidized dithiothreitol + H2O <=> Vitamin K1 epoxide + Dithiothreitol (R03511, EC 1.17.4.4). Catalysed by vitamin-K-epoxide reductase (warfarin-sensitive): VKORC1L1 (105715015), VKORC1 (105729284).
  Phylloquinone => Phylloquinol. Phylloquinone + NADH + H+ <=> Phylloquinol + NAD+ (R03816, EC 1.6.5.2). Catalysed by NAD(P)H dehydrogenase (quinone): NQO1 (105706788).
  Links 2-Polyprenyl-3-methyl-6-methoxy-1,4-benzoquinone and 2-Polyprenyl-3-methyl-5-hydroxy-6-methoxy-1,4-benzoquinone. 2-Polyprenyl-3-methyl-6-methoxy-1,4-benzoquinone + Reduced acceptor + Oxygen <=> 2-Polyprenyl-3-methyl-5-hydroxy-6-methoxy-1,4-benzoquinone + Acceptor + H2O (R08775, EC 1.14.13.-). Catalysed by 3-demethoxyubiquinol 3-hydroxylase: COQ7.
  Menaquinol => 2,3-Epoxymenaquinone. 2,3-Epoxymenaquinone + Gla protein + H2O <=> Menaquinol + Gla protein precursor + CO2 + Oxygen (R09991, EC 4.1.1.90). Catalysed by vitamin K-dependent gamma-carboxylase: GGCX.
  2,3-Epoxymenaquinone => Menaquinone. 2,3-Epoxymenaquinone + Dithiothreitol <=> Menaquinone + Oxidized dithiothreitol + H2O (R09992, EC 1.17.4.4). Catalysed by vitamin-K-epoxide reductase (warfarin-sensitive): VKORC1L1, VKORC1.
  Menaquinone => Menaquinol. Menaquinone + H+ + NADH <=> Menaquinol + NAD+ (R02964, EC 1.6.5.2). Catalysed by NAD(P)H dehydrogenase (quinone): NQO1.
  L-Tyrosine => 3-(4-Hydroxyphenyl)pyruvate. L-Tyrosine + 2-Oxoglutarate <=> 3-(4-Hydroxyphenyl)pyruvate + L-Glutamate (R00734, EC 2.6.1.5). Catalysed by tyrosine aminotransferase: TAT (105706849).
  3-(4-Hydroxyphenyl)pyruvate => Homogentisate. 3-(4-Hydroxyphenyl)pyruvate + Oxygen <=> Homogentisate + CO2 (R02521, EC 1.13.11.27). Catalysed by 4-hydroxyphenylpyruvate dioxygenase: HPD (105734189).
  2-Hexaprenyl-3-methyl-5-hydroxy-6-methoxy-1,4-benzoquinone => Ubiquinone. 2-Hexaprenyl-3-methyl-5-hydroxy-6-methoxy-1,4-benzoquinone + S-Adenosyl-L-methionine <=> Ubiquinone-6 + S-Adenosyl-L-homocysteine (R02175, EC 2.1.1.64). Catalysed by polyprenyldihydroxybenzoate methyltransferase / 3-demethylubiquinol 3-O-methyltransferase: COQ3.
  S-Adenosyl-L-methionine + 3-Demethylubiquinone-9 <=> S-Adenosyl-L-homocysteine + Ubiquinone-9 (R07235, EC 2.1.1.64). Catalysed by polyprenyldihydroxybenzoate methyltransferase / 3-demethylubiquinol 3-O-methyltransferase: COQ3.
  2-Polyprenyl-6-methoxyphenol + Oxygen <=> 2-Polyprenyl-6-methoxy-1,4-benzoquinone + H2O (R08773, EC 1.14.13.-). Catalysed by 4-hydroxy-3-polyprenylbenzoate 5-hydroxylase / 2-methoxy-6-polyprenylphenol 4-hydroxylase: COQ6.
  2-Polyprenyl-6-methoxy-1,4-benzoquinone + S-Adenosyl-L-methionine <=> 2-Polyprenyl-3-methyl-6-methoxy-1,4-benzoquinone + S-Adenosyl-L-homocysteine (R08774). Catalysed by 2-methoxy-6-polyprenyl-1,4-benzoquinol methylase: COQ5.

[Compounds on the reference map, across all species]
L-Tyrosine; 4-Hydroxybenzoate; p-Coumaroyl-CoA; Chorismate; Geranyl diphosphate; Geranylgeranyl diphosphate; Ubiquinol; Ubiquinone; trans-Cinnamate; Homogentisate; 4-Coumarate; Menaquinone; Isochorismate; 3-(4-Hydroxyphenyl)pyruvate; Phylloquinone; alpha-Tocopherol; gamma-Tocopherol; 2-Succinylbenzoate; 4-Hydroxybenzoyl-CoA; 2-Succinylbenzoyl-CoA; Phylloquinol; 1,4-Dihydroxy-2-naphthoate; (R)-3-(4-Hydroxyphenyl)lactate; 4-(beta-D-Glucosyloxy)benzoate; all-trans-Nonaprenyl diphosphate; Phytyl diphosphate; 2-Polyprenylphenol; (1R,6R)-6-Hydroxy-2-succinylcyclohexa-2,4-diene-1-carboxylate; Menaquinol; all-trans-Polyprenyl diphosphate; 4-Hydroxy-3-polyprenylbenzoate; Vitamin K1 epoxide; Spirodilactone; Geranylhydroquinone; 2-Phytyl-1,4-naphthoquinone; delta-Tocopherol; beta-Tocopherol; alpha-Tocotrienol; beta-Tocotrienol; gamma-Tocotrienol; delta-Tocotrienol; 1,4-Dihydroxy-2-naphthoyl-CoA; 2-Methyl-6-phytylquinol; 2,3-Dimethyl-5-phytylquinol; 2-Succinyl-5-enolpyruvyl-6-hydroxy-3-cyclohexene-1-carboxylate; Plastoquinol-9; Futalosine; Dehypoxanthine futalosine; Cyclic dehypoxanthine futalosine; 1,4-Dihydroxy-6-naphthoate; Shikonin; 2-Polyprenyl-6-hydroxyphenol; 2-Polyprenyl-6-methoxyphenol; 3,4-Dihydroxy-5-polyprenylbenzoate; 3-Methoxy-4-hydroxy-5-polyprenylbenzoate; 2-Polyprenyl-3-methyl-6-methoxy-1,4-benzoquinone; 2-Polyprenyl-3-methyl-5-hydroxy-6-methoxy-1,4-benzoquinone; 2-Methyl-6-solanyl-1,4-benzoquinol; Geranyl-hydroxybenzoate; 3''-Hydroxy-geranylhydroquinone; Deoxyshikonin; Dihydroechinofuran; Dihydroshikonofuran; Demethylmenaquinol; 2-Methoxy-6-all-trans-polyprenyl-1,4-benzoquinol; 5-Methoxy-2-methyl-3-(all-trans-polyprenyl)benzene-1,4-diol; 2,3-Epoxymenaquinone; 6-Geranylgeranyl-2-methylbenzene-1,4-diol; 6-Geranylgeranyl-2,3-dimethylbenzene-1,4-diol; 3-[(1-Carboxyvinyl)oxy]benzoate; 6-Amino-6-deoxyfutalosine; Demethylphylloquinol; 3-Demethylubiquinol; 2-Carboxy-1,4-naphthoquinone

[Modules complete in this genome]
  Ubiquinone biosynthesis, eukaryotes, 4-hydroxybenzoate + polyprenyl-PP => ubiquinone (M00128)

[Related pathways]
  Oxidative phosphorylation; Phenylalanine, tyrosine and tryptophan biosynthesis; Terpenoid backbone biosynthesis; Complement and coagulation cascades
